Molybdopterin biosynthesis in Ananas comosus

Class: Cofactor biosynthesis. Proteins placed by automatic annotation (unreviewed entries).

Member: molybdopterin synthase (EC 2.8.1.12). Genes: LOC109711317 (A0A199UZZ2)
  2 [molybdopterin-synthase sulfur-carrier protein]-C-terminal-Gly-aminoethanethioate + cyclic pyranopterin phosphate + H2O = molybdopterin + 2 [molybdopterin-synthase sulfur-carrier protein]-C-terminal Gly-Gly + 2 H(+) [RHEA:26333]
Member: molybdopterin molybdotransferase (EC 2.10.1.1); molybdopterin adenylyltransferase (EC 2.7.7.75). Genes: LOC109710414 (A0A6P5EYA5)
  adenylyl-molybdopterin + molybdate = Mo-molybdopterin + AMP + H(+) [RHEA:35047]
  molybdopterin + ATP + H(+) = adenylyl-molybdopterin + diphosphate [RHEA:31331]
Member: molybdopterin-synthase adenylyltransferase (EC 2.7.7.80); molybdopterin synthase sulfurtransferase (EC 2.8.1.11). Genes: LOC109726540 (A0A6P5GSU7)
  [molybdopterin-synthase sulfur-carrier protein]-C-terminal Gly-Gly + ATP + H(+) = [molybdopterin-synthase sulfur-carrier protein]-C-terminal Gly-Gly-AMP + diphosphate [RHEA:43616]
  [molybdopterin-synthase sulfur-carrier protein]-C-terminal Gly-Gly-AMP + S-sulfanyl-L-cysteinyl-[cysteine desulfurase] + AH2 = [molybdopterin-synthase sulfur-carrier protein]-C-terminal-Gly-aminoethanethioate + L-cysteinyl-[cysteine desulfurase] + A + AMP + 2 H(+) [RHEA:48612]
Member: cyclic pyranopterin monophosphate synthase (EC 4.6.1.17). Genes: LOC109716553 (A0A6P5FPR5)
  (8S)-3',8-cyclo-7,8-dihydroguanosine 5'-triphosphate = cyclic pyranopterin phosphate + diphosphate [RHEA:49580]
Member: cyclic pyranopterin monophosphate synthase (EC 4.6.1.17); GTP 3',8-cyclase (EC 4.1.99.22). Genes: LOC109705607 (A0A6P5EEX2), LOC109724565 (A0A6P5GK26)
  (8S)-3',8-cyclo-7,8-dihydroguanosine 5'-triphosphate = cyclic pyranopterin phosphate + diphosphate [RHEA:49580]
  GTP + AH2 + S-adenosyl-L-methionine = (8S)-3',8-cyclo-7,8-dihydroguanosine 5'-triphosphate + 5'-deoxyadenosine + L-methionine + A + H(+) [RHEA:49576]
Other members. Genes: LOC109725681 (A0A6P5GRX2), LOC109725682 (A0A6P5GXN1)
